Pathway: Phenylalanine, tyrosine and tryptophan biosynthesis - Erythrobacter aureus
KEGG pathway err00400
Organism: Erythrobacter aureus (Prokaryotes > Bacteria > Alphaproteobacteria > Erythrobacter)
Genes are placed on KEGG's reference pathway by orthology. The organism may not use every step.
Only part of this genome's gene assignments is listed here.
Class: Metabolism > Amino acid metabolism

## Shikimate pathway, phosphoenolpyruvate + erythrose-4P => chorismate (module M00022, complete in this genome)
Step 1: Phosphoenolpyruvate + D-Erythrose 4-phosphate => 2-Dehydro-3-deoxy-D-arabino-heptonate 7-phosphate. Phosphoenolpyruvate + D-Erythrose 4-phosphate + H2O <=> 2-Dehydro-3-deoxy-D-arabino-heptonate 7-phosphate + Orthophosphate (R01826, EC 2.5.1.54). Catalysed by 3-deoxy-7-phosphoheptulonate synthase: DVR09_12265.
Step 2: 2-Dehydro-3-deoxy-D-arabino-heptonate 7-phosphate => 3-Dehydroquinate. 2-Dehydro-3-deoxy-D-arabino-heptonate 7-phosphate <=> 3-Dehydroquinate + Orthophosphate (R03083, EC 4.2.3.4). Catalysed by 3-dehydroquinate synthase: DVR09_08290.
Step 3: 3-Dehydroquinate <=> 3-Dehydroshikimate. 3-Dehydroquinate <=> 3-Dehydroshikimate + H2O (R03084, EC 4.2.1.10). Catalysed by 3-dehydroquinate dehydratase II: DVR09_07480.
Step 4: 3-Dehydroshikimate <=> Shikimate. Shikimate + NADP+ <=> 3-Dehydroshikimate + NADPH + H+ (R02413, EC 1.1.1.25). Catalysed by shikimate dehydrogenase: aroE (DVR09_02680).
Step 5: Shikimate => Shikimate 3-phosphate. ATP + Shikimate <=> ADP + Shikimate 3-phosphate (R02412, EC 2.7.1.71). Catalysed by shikimate kinase: DVR09_08295.
Step 6: Shikimate 3-phosphate <=> 5-O-(1-Carboxyvinyl)-3-phosphoshikimate. Phosphoenolpyruvate + Shikimate 3-phosphate <=> Orthophosphate + 5-O-(1-Carboxyvinyl)-3-phosphoshikimate (R03460, EC 2.5.1.19). Catalysed by 3-phosphoshikimate 1-carboxyvinyltransferase: aroA (DVR09_11070).
Step 7: 5-O-(1-Carboxyvinyl)-3-phosphoshikimate => Chorismate. 5-O-(1-Carboxyvinyl)-3-phosphoshikimate <=> Chorismate + Orthophosphate (R01714, EC 4.2.3.5). Catalysed by chorismate synthase: DVR09_04190.

## Phenylalanine biosynthesis, chorismate => phenylpyruvate => phenylalanine (module M00024, complete in this genome)
Step 1: Chorismate <=> Prephenate (R01715, EC 5.4.99.5). Catalysed by chorismate mutase: DVR09_07570.
Step 2: Prephenate => Phenylpyruvate. Prephenate <=> Phenylpyruvate + H2O + CO2 (R01373, EC 4.2.1.51). Catalysed by prephenate dehydratase: DVR09_04325.
Step 3: Phenylpyruvate <=> L-Phenylalanine. L-Phenylalanine + 2-Oxoglutarate <=> Phenylpyruvate + L-Glutamate (R00694, EC 2.6.1.57, 2.6.1.9). Catalysed by histidinol-phosphate aminotransferase: DVR09_04035; aromatic-amino-acid transaminase: DVR09_13940.

## Tyrosine biosynthesis, chorismate => arogenate => tyrosine (module M00040, complete in this genome)
Step 1: Chorismate <=> Prephenate. Reaction R01715 (DVR09_07570), as in step 1 of module M00024.
Step 2: Prephenate => L-Arogenate. Oxaloacetate + L-Arogenate <=> L-Aspartate + Prephenate (R01731, EC 2.6.1.57). Catalysed by aromatic-amino-acid transaminase: DVR09_13940.
Step 3: L-Arogenate => L-Tyrosine. L-Arogenate + NAD+ <=> L-Tyrosine + CO2 + NADH + H+ (R00732, EC 1.3.1.43). Catalysed by cyclohexadieny/prephenate dehydrogenase: DVR09_04030.

## Tryptophan biosynthesis, chorismate => tryptophan (module M00023, partly present)
Step 1: Chorismate => Anthranilate. Chorismate + Ammonia <=> Anthranilate + Pyruvate + H2O (R00985, EC 4.1.3.27). Catalysed by anthranilate synthase component I: trpE (DVR09_10130); anthranilate synthase component II: DVR09_10145. Alternatively: Chorismate + L-Glutamine <=> Anthranilate + Pyruvate + L-Glutamate (R00986, EC 4.1.3.27). Catalysed by anthranilate synthase component I: trpE; anthranilate synthase component II: DVR09_10145.
Step 2: Anthranilate <=> N-(5-Phospho-D-ribosyl)anthranilate. N-(5-Phospho-D-ribosyl)anthranilate + Diphosphate <=> Anthranilate + 5-Phospho-alpha-D-ribose 1-diphosphate (R01073, EC 2.4.2.18). Catalysed by anthranilate phosphoribosyltransferase: trpD (DVR09_10150).
Step 3: N-(5-Phospho-D-ribosyl)anthranilate <=> 1-(2-Carboxyphenylamino)-1-deoxy-D-ribulose 5-phosphate (R03509, EC 5.3.1.24). Catalysed by phosphoribosylanthranilate isomerase: DVR09_11170.
Step 4: 1-(2-Carboxyphenylamino)-1-deoxy-D-ribulose 5-phosphate <=> Indoleglycerol phosphate. 1-(2-Carboxyphenylamino)-1-deoxy-D-ribulose 5-phosphate <=> Indoleglycerol phosphate + CO2 + H2O (R03508, EC 4.1.1.48). Catalysed by indole-3-glycerol phosphate synthase: DVR09_10155.
Step 5: Indoleglycerol phosphate <=> L-Tryptophan. L-Serine + Indoleglycerol phosphate <=> L-Tryptophan + D-Glyceraldehyde 3-phosphate + H2O (R02722, EC 4.2.1.20). Catalysed by tryptophan synthase alpha chain: DVR09_11180.

## Tyrosine biosynthesis, chorismate => HPP => tyrosine (module M00025, partly present)
Step 1: Chorismate <=> Prephenate. Reaction R01715 (DVR09_07570), as in step 1 of module M00024.
Step 2: Prephenate <=> 3-(4-Hydroxyphenyl)pyruvate. Prephenate + NAD+ <=> 3-(4-Hydroxyphenyl)pyruvate + CO2 + NADH + H+ (R01728, EC 1.3.1.12). Catalysed by cyclohexadieny/prephenate dehydrogenase: DVR09_04030.
Step 3: 3-(4-Hydroxyphenyl)pyruvate <=> L-Tyrosine. L-Tyrosine + 2-Oxoglutarate <=> 3-(4-Hydroxyphenyl)pyruvate + L-Glutamate (R00734, EC 2.6.1.57, 2.6.1.9). Catalysed by histidinol-phosphate aminotransferase: DVR09_04035; aromatic-amino-acid transaminase: DVR09_13940.

## Further reactions
L-Arogenate => L-Phenylalanine. L-Arogenate <=> L-Phenylalanine + H2O + CO2 (R00691, EC 4.2.1.51). Catalysed by prephenate dehydratase: DVR09_04325.
Indoleglycerol phosphate <=> Indole. Indoleglycerol phosphate <=> Indole + D-Glyceraldehyde 3-phosphate (R02340, EC 4.2.1.20). Catalysed by tryptophan synthase alpha chain: DVR09_11180.
Indole => L-Tryptophan. L-Serine + Indole <=> L-Tryptophan + H2O (R00674, EC 4.2.1.20). Catalysed by tryptophan synthase alpha chain: DVR09_11180.
L-Phenylalanine => L-Tyrosine. Tetrahydrobiopterin + L-Phenylalanine + Oxygen <=> Dihydrobiopterin + L-Tyrosine + H2O (R01795, EC 1.14.16.1). Catalysed by phenylalanine-4-hydroxylase: DVR09_01655.

## Modules complete in this genome
Shikimate pathway, phosphoenolpyruvate + erythrose-4P => chorismate (M00022)
Phenylalanine biosynthesis, chorismate => phenylpyruvate => phenylalanine (M00024)
Tyrosine biosynthesis, chorismate => arogenate => tyrosine (M00040)
